DTDP-L-rhamnose biosynthesis in Synechococcus elongatus PCC 7942 = FACHB-805

Class: Carbohydrate biosynthesis. Proteins placed by automatic annotation (unreviewed entries).

Member: dTDP-4-dehydrorhamnose 3,5-epimerase (EC 5.1.3.13). Genes: Synpcc7942_2098 (Q31LE1), Synpcc7942_0058 (Q31S79)
  dTDP-4-dehydro-6-deoxy-alpha-D-glucose = dTDP-4-dehydro-beta-L-rhamnose [RHEA:16969]
Other members. Genes: Synpcc7942_2099 (Q31LE0)
